Protoporphyrin-IX biosynthesis in Desulfosoma caldarium

Class: Porphyrin-containing compound metabolism. Proteins placed by automatic annotation (unreviewed entries).

Sub-pathway: 5-aminolevulinate from L-glutamyl-tRNA(Glu)
Step 1 of 2: glutamyl-tRNA reductase (EC 1.2.1.70). Genes: hemA (EDC27_2469, A0A3N1UIV8)
  (S)-4-amino-5-oxopentanoate + tRNA(Glu) + NADP(+) = L-glutamyl-tRNA(Glu) + NADPH + H(+) [RHEA:12344]
Step 2 of 2: glutamate-1-semialdehyde 2,1-aminomutase (EC 5.4.3.8). Genes: hemL (EDC27_2453, A0A3N1UN49)
  (S)-4-amino-5-oxopentanoate = 5-aminolevulinate [RHEA:14265]

Sub-pathway: coproporphyrinogen-III from 5-aminolevulinate
Step 1 of 4: porphobilinogen synthase (EC 4.2.1.24). Genes: EDC27_2359 (A0A3N1UIJ4)
  2 5-aminolevulinate = porphobilinogen + 2 H2O + H(+) [RHEA:24064]
Step 2 of 4: hydroxymethylbilane synthase (EC 2.5.1.61). Genes: hemC (EDC27_1609, A0A3N1V0C3)
  4 porphobilinogen + H2O = hydroxymethylbilane + 4 NH4(+) [RHEA:13185]
